Organism: Knoellia locipacati. Proteins placed by automatic annotation (unreviewed entries).

Member: N-acetylmuramic acid 6-phosphate etherase (EC 4.2.1.126). Genes: murQ (KLO01_17580, A0A512T0J4)
  N-acetyl-D-muramate 6-phosphate + H2O = N-acetyl-D-glucosamine 6-phosphate + (R)-lactate [RHEA:26410]

Pathway: N-acetylmuramate degradation (amino-sugar metabolism) in Knoellia locipacati.
